# Glycerophospholipid metabolism - Salinimonas iocasae
KEGG pathway salk00564
Organism: Salinimonas iocasae (Prokaryotes > Bacteria > other Gammaproteobacteria > Salinimonas)
The steps and any description are KEGG's general ones. This genome's genes are matched to them by orthology.
Class: Metabolism > Lipid metabolism

Phosphatidylethanolamine (PE) biosynthesis, PA => PS => PE (module M00093, complete in this genome)
1. Phosphatidate => CDP-diacylglycerol. CTP + Phosphatidate <=> Diphosphate + CDP-diacylglycerol (R01799, EC 2.7.7.41). Catalysed by phosphatidate cytidylyltransferase: FBQ74_12920.
2. CDP-diacylglycerol => Phosphatidylserine. CDP-diacylglycerol + L-Serine <=> CMP + Phosphatidylserine (R01800, EC 2.7.8.8). Catalysed by CDP-diacylglycerol---serine O-phosphatidyltransferase: pssA (FBQ74_06015).
3. Phosphatidylserine => Phosphatidylethanolamine. Phosphatidylserine <=> Phosphatidylethanolamine + CO2 (R02055, EC 4.1.1.65). Catalysed by phosphatidylserine decarboxylase: psd (FBQ74_15410).

Further reactions
Phosphatidylcholine => Phosphatidate. Phosphatidylcholine + H2O <=> Phosphatidate + Choline (R01310, EC 3.1.4.4). Catalysed by phospholipase D1/2: FBQ74_03395.
1,2-Diacyl-sn-glycerol => Phosphatidate. ATP + 1,2-Diacyl-sn-glycerol <=> ADP + Phosphatidate (R02240, EC 2.7.1.107). Catalysed by diacylglycerol kinase (ATP): FBQ74_08140, FBQ74_17990; diacylglycerol kinase (ATP): FBQ74_08995.
Phosphatidylcholine => 1-Acyl-sn-glycero-3-phosphocholine. Phosphatidylcholine + H2O <=> 1-Acyl-sn-glycero-3-phosphocholine + Fatty acid (R01315, EC 3.1.1.4). Catalysed by phospholipase A1/A2: FBQ74_05545.
Phosphatidylcholine => 2-Acyl-sn-glycero-3-phosphocholine. Phosphatidylcholine + H2O <=> 2-Acyl-sn-glycero-3-phosphocholine + Fatty acid (R01316, EC 3.1.1.32). Catalysed by phospholipase A1/A2: FBQ74_05545.
sn-Glycero-3-phosphocholine => sn-Glycerol 3-phosphate + Choline. sn-Glycero-3-phosphocholine + H2O <=> Choline + sn-Glycerol 3-phosphate (R01030, EC 3.1.4.46). Catalysed by glycerophosphoryl diester phosphodiesterase: glpQ (FBQ74_12000), FBQ74_15420.
sn-Glycerol 3-phosphate <=> Glycerone phosphate. sn-Glycerol 3-phosphate + NAD+ <=> Glycerone phosphate + NADH + H+ (R00842, EC 1.1.1.94). Catalysed by glycerol-3-phosphate dehydrogenase (NAD(P)+): gpsA (FBQ74_15455).
1-Acyl-sn-glycerol 3-phosphate => Phosphatidate. Phosphatidate + CoA <=> 1-Acyl-sn-glycerol 3-phosphate + Acyl-CoA (R02241, EC 2.3.1.51). Catalysed by 1-acyl-sn-glycerol-3-phosphate acyltransferase: FBQ74_03870.
sn-Glycerol 3-phosphate <=> Glycerone phosphate. sn-Glycerol 3-phosphate + NADP+ <=> Glycerone phosphate + NADPH + H+ (R00844, EC 1.1.1.94). Catalysed by glycerol-3-phosphate dehydrogenase (NAD(P)+): gpsA.
sn-Glycerol 3-phosphate => 1-Acyl-sn-glycerol 3-phosphate. sn-Glycerol 3-phosphate + Acyl-CoA <=> 1-Acyl-sn-glycerol 3-phosphate + CoA (R00851, EC 2.3.1.15). Catalysed by glycerol-3-phosphate O-acyltransferase: plsB (FBQ74_16865).
sn-Glycerol 3-phosphate => CDP-glycerol. CTP + sn-Glycerol 3-phosphate <=> Diphosphate + CDP-glycerol (R00856, EC 2.7.7.39). Catalysed by glycerol-3-phosphate cytidylyltransferase: FBQ74_00265.
sn-Glycerol 3-phosphate => 1-Acyl-sn-glycerol 3-phosphate. Acyl phosphate + sn-Glycerol 3-phosphate <=> 1-Acyl-sn-glycerol 3-phosphate + Orthophosphate (R12241, EC 2.3.1.275). Catalysed by acyl phosphate:glycerol-3-phosphate acyltransferase: plsY (FBQ74_14270).
Phosphatidylserine => 2-Acyl-sn-glycero-3-phosphoserine. Phosphatidylserine + H2O <=> 2-Acyl-sn-glycero-3-phosphoserine + Fatty acid (R04034, EC 3.1.1.32). Catalysed by phospholipase A1/A2: FBQ74_05545.
Phosphatidylethanolamine => Phosphatidate. Phosphatidylethanolamine + H2O <=> Ethanolamine + Phosphatidate (R02051, EC 3.1.4.4). Catalysed by phospholipase D1/2: FBQ74_03395.
Phosphatidylethanolamine => 1-Acyl-sn-glycero-3-phosphoethanolamine. Phosphatidylethanolamine + H2O <=> 1-Acyl-sn-glycero-3-phosphoethanolamine + Fatty acid (R02053, EC 3.1.1.4). Catalysed by phospholipase A1/A2: FBQ74_05545.
sn-Glycero-3-phosphoethanolamine => Ethanolamine + sn-Glycerol 3-phosphate. sn-Glycero-3-phosphoethanolamine + H2O <=> Ethanolamine + sn-Glycerol 3-phosphate (R01470, EC 3.1.4.46). Catalysed by glycerophosphoryl diester phosphodiesterase: glpQ, FBQ74_15420.
Phosphatidylethanolamine => 2-Acyl-sn-glycero-3-phosphoethanolamine. Phosphatidylethanolamine + H2O <=> 2-Acyl-sn-glycero-3-phosphoethanolamine + Fatty acid (R02054, EC 3.1.1.32). Catalysed by phospholipase A1/A2: FBQ74_05545.
CDP-diacylglycerol => Phosphatidylglycerophosphate. CDP-diacylglycerol + sn-Glycerol 3-phosphate <=> CMP + Phosphatidylglycerophosphate (R01801, EC 2.7.8.5). Catalysed by CDP-diacylglycerol---glycerol-3-phosphate 3-phosphatidyltransferase: pgsA (FBQ74_07975).
Phosphatidylglycerol => Cardiolipin. Phosphatidylglycerol + Phosphatidylethanolamine <=> Cardiolipin + Ethanolamine (R11062, EC 2.7.8.-). Catalysed by cardiolipin synthase C: family.

Other genes on the map
FBQ74_15480: alpha/beta fold hydrolase [K01048; EC 3.1.1.5]
FBQ74_05895: phosphatidylglycerophosphatase
FBQ74_16185: phospholipase

Modules complete in this genome
Phosphatidylethanolamine (PE) biosynthesis, PA => PS => PE (M00093)
